# evm_27.TU.AmTr_v1.0_scaffold00001.225 targets (part 1 of 2)

Organism: Amborella trichopoda
Source: PlantRegMap
Method: promoter scan with the factor's binding motif, no further support

Genes with the motif in their promoter (930):
evm_27.TU.AmTr_v1.0_scaffold00001.133, evm_27.TU.AmTr_v1.0_scaffold00001.136, evm_27.TU.AmTr_v1.0_scaffold00001.14, evm_27.TU.AmTr_v1.0_scaffold00001.152, evm_27.TU.AmTr_v1.0_scaffold00001.16, evm_27.TU.AmTr_v1.0_scaffold00001.163, evm_27.TU.AmTr_v1.0_scaffold00001.188, evm_27.TU.AmTr_v1.0_scaffold00001.207, evm_27.TU.AmTr_v1.0_scaffold00001.226, evm_27.TU.AmTr_v1.0_scaffold00001.238, evm_27.TU.AmTr_v1.0_scaffold00001.246, evm_27.TU.AmTr_v1.0_scaffold00001.297, evm_27.TU.AmTr_v1.0_scaffold00001.31, evm_27.TU.AmTr_v1.0_scaffold00001.32, evm_27.TU.AmTr_v1.0_scaffold00001.325, evm_27.TU.AmTr_v1.0_scaffold00001.343, evm_27.TU.AmTr_v1.0_scaffold00001.351, evm_27.TU.AmTr_v1.0_scaffold00001.376, evm_27.TU.AmTr_v1.0_scaffold00001.479, evm_27.TU.AmTr_v1.0_scaffold00001.512, evm_27.TU.AmTr_v1.0_scaffold00001.530, evm_27.TU.AmTr_v1.0_scaffold00001.559, evm_27.TU.AmTr_v1.0_scaffold00001.591, evm_27.TU.AmTr_v1.0_scaffold00001.69, evm_27.TU.AmTr_v1.0_scaffold00001.73,
evm_27.TU.AmTr_v1.0_scaffold00001.93, evm_27.TU.AmTr_v1.0_scaffold00002.1, evm_27.TU.AmTr_v1.0_scaffold00002.132, evm_27.TU.AmTr_v1.0_scaffold00002.133, evm_27.TU.AmTr_v1.0_scaffold00002.2, evm_27.TU.AmTr_v1.0_scaffold00002.219, evm_27.TU.AmTr_v1.0_scaffold00002.237, evm_27.TU.AmTr_v1.0_scaffold00002.257, evm_27.TU.AmTr_v1.0_scaffold00002.264, evm_27.TU.AmTr_v1.0_scaffold00002.271, evm_27.TU.AmTr_v1.0_scaffold00002.360, evm_27.TU.AmTr_v1.0_scaffold00002.383, evm_27.TU.AmTr_v1.0_scaffold00002.419, evm_27.TU.AmTr_v1.0_scaffold00002.459, evm_27.TU.AmTr_v1.0_scaffold00002.534, evm_27.TU.AmTr_v1.0_scaffold00002.543, evm_27.TU.AmTr_v1.0_scaffold00002.569, evm_27.TU.AmTr_v1.0_scaffold00002.581, evm_27.TU.AmTr_v1.0_scaffold00002.591, evm_27.TU.AmTr_v1.0_scaffold00002.611, evm_27.TU.AmTr_v1.0_scaffold00002.638, evm_27.TU.AmTr_v1.0_scaffold00002.644, evm_27.TU.AmTr_v1.0_scaffold00002.646, evm_27.TU.AmTr_v1.0_scaffold00002.651, evm_27.TU.AmTr_v1.0_scaffold00002.669,
evm_27.TU.AmTr_v1.0_scaffold00002.77, evm_27.TU.AmTr_v1.0_scaffold00002.95, evm_27.TU.AmTr_v1.0_scaffold00003.109, evm_27.TU.AmTr_v1.0_scaffold00003.13, evm_27.TU.AmTr_v1.0_scaffold00003.143, evm_27.TU.AmTr_v1.0_scaffold00003.146, evm_27.TU.AmTr_v1.0_scaffold00003.19, evm_27.TU.AmTr_v1.0_scaffold00003.2, evm_27.TU.AmTr_v1.0_scaffold00003.208, evm_27.TU.AmTr_v1.0_scaffold00003.223, evm_27.TU.AmTr_v1.0_scaffold00003.233, evm_27.TU.AmTr_v1.0_scaffold00003.238, evm_27.TU.AmTr_v1.0_scaffold00003.249, evm_27.TU.AmTr_v1.0_scaffold00003.287, evm_27.TU.AmTr_v1.0_scaffold00003.291, evm_27.TU.AmTr_v1.0_scaffold00003.299, evm_27.TU.AmTr_v1.0_scaffold00003.342, evm_27.TU.AmTr_v1.0_scaffold00003.347, evm_27.TU.AmTr_v1.0_scaffold00003.380, evm_27.TU.AmTr_v1.0_scaffold00003.387, evm_27.TU.AmTr_v1.0_scaffold00003.422, evm_27.TU.AmTr_v1.0_scaffold00003.9, evm_27.TU.AmTr_v1.0_scaffold00004.124, evm_27.TU.AmTr_v1.0_scaffold00004.159, evm_27.TU.AmTr_v1.0_scaffold00004.166,
evm_27.TU.AmTr_v1.0_scaffold00004.168, evm_27.TU.AmTr_v1.0_scaffold00004.194, evm_27.TU.AmTr_v1.0_scaffold00004.2, evm_27.TU.AmTr_v1.0_scaffold00004.223, evm_27.TU.AmTr_v1.0_scaffold00004.24, evm_27.TU.AmTr_v1.0_scaffold00004.299, evm_27.TU.AmTr_v1.0_scaffold00004.90, evm_27.TU.AmTr_v1.0_scaffold00005.108, evm_27.TU.AmTr_v1.0_scaffold00005.194, evm_27.TU.AmTr_v1.0_scaffold00005.206, evm_27.TU.AmTr_v1.0_scaffold00005.219, evm_27.TU.AmTr_v1.0_scaffold00005.73, evm_27.TU.AmTr_v1.0_scaffold00005.90, evm_27.TU.AmTr_v1.0_scaffold00006.118, evm_27.TU.AmTr_v1.0_scaffold00006.13, evm_27.TU.AmTr_v1.0_scaffold00006.139, evm_27.TU.AmTr_v1.0_scaffold00006.151, evm_27.TU.AmTr_v1.0_scaffold00006.167, evm_27.TU.AmTr_v1.0_scaffold00006.175, evm_27.TU.AmTr_v1.0_scaffold00006.183, evm_27.TU.AmTr_v1.0_scaffold00006.193, evm_27.TU.AmTr_v1.0_scaffold00006.2, evm_27.TU.AmTr_v1.0_scaffold00006.238, evm_27.TU.AmTr_v1.0_scaffold00006.249, evm_27.TU.AmTr_v1.0_scaffold00006.306,
evm_27.TU.AmTr_v1.0_scaffold00006.38, evm_27.TU.AmTr_v1.0_scaffold00006.52, evm_27.TU.AmTr_v1.0_scaffold00006.83, evm_27.TU.AmTr_v1.0_scaffold00007.100, evm_27.TU.AmTr_v1.0_scaffold00007.106, evm_27.TU.AmTr_v1.0_scaffold00007.109, evm_27.TU.AmTr_v1.0_scaffold00007.128, evm_27.TU.AmTr_v1.0_scaffold00007.149, evm_27.TU.AmTr_v1.0_scaffold00007.166, evm_27.TU.AmTr_v1.0_scaffold00007.272, evm_27.TU.AmTr_v1.0_scaffold00007.338, evm_27.TU.AmTr_v1.0_scaffold00007.345, evm_27.TU.AmTr_v1.0_scaffold00007.351, evm_27.TU.AmTr_v1.0_scaffold00007.364, evm_27.TU.AmTr_v1.0_scaffold00007.64, evm_27.TU.AmTr_v1.0_scaffold00007.80, evm_27.TU.AmTr_v1.0_scaffold00008.132, evm_27.TU.AmTr_v1.0_scaffold00008.142, evm_27.TU.AmTr_v1.0_scaffold00008.221, evm_27.TU.AmTr_v1.0_scaffold00008.3, evm_27.TU.AmTr_v1.0_scaffold00008.49, evm_27.TU.AmTr_v1.0_scaffold00008.90, evm_27.TU.AmTr_v1.0_scaffold00009.102, evm_27.TU.AmTr_v1.0_scaffold00009.105, evm_27.TU.AmTr_v1.0_scaffold00009.123,
evm_27.TU.AmTr_v1.0_scaffold00009.125, evm_27.TU.AmTr_v1.0_scaffold00009.157, evm_27.TU.AmTr_v1.0_scaffold00009.217, evm_27.TU.AmTr_v1.0_scaffold00009.240, evm_27.TU.AmTr_v1.0_scaffold00009.274, evm_27.TU.AmTr_v1.0_scaffold00009.288, evm_27.TU.AmTr_v1.0_scaffold00009.4, evm_27.TU.AmTr_v1.0_scaffold00009.401, evm_27.TU.AmTr_v1.0_scaffold00009.430, evm_27.TU.AmTr_v1.0_scaffold00010.142, evm_27.TU.AmTr_v1.0_scaffold00010.17, evm_27.TU.AmTr_v1.0_scaffold00010.172, evm_27.TU.AmTr_v1.0_scaffold00010.209, evm_27.TU.AmTr_v1.0_scaffold00010.303, evm_27.TU.AmTr_v1.0_scaffold00010.354, evm_27.TU.AmTr_v1.0_scaffold00010.365, evm_27.TU.AmTr_v1.0_scaffold00010.43, evm_27.TU.AmTr_v1.0_scaffold00010.485, evm_27.TU.AmTr_v1.0_scaffold00010.492, evm_27.TU.AmTr_v1.0_scaffold00010.494, evm_27.TU.AmTr_v1.0_scaffold00010.495, evm_27.TU.AmTr_v1.0_scaffold00010.497, evm_27.TU.AmTr_v1.0_scaffold00010.519, evm_27.TU.AmTr_v1.0_scaffold00010.58, evm_27.TU.AmTr_v1.0_scaffold00010.93,
evm_27.TU.AmTr_v1.0_scaffold00011.138, evm_27.TU.AmTr_v1.0_scaffold00011.14, evm_27.TU.AmTr_v1.0_scaffold00011.166, evm_27.TU.AmTr_v1.0_scaffold00011.178, evm_27.TU.AmTr_v1.0_scaffold00011.209, evm_27.TU.AmTr_v1.0_scaffold00011.228, evm_27.TU.AmTr_v1.0_scaffold00011.57, evm_27.TU.AmTr_v1.0_scaffold00011.89, evm_27.TU.AmTr_v1.0_scaffold00011.93, evm_27.TU.AmTr_v1.0_scaffold00011.98, evm_27.TU.AmTr_v1.0_scaffold00012.1, evm_27.TU.AmTr_v1.0_scaffold00012.14, evm_27.TU.AmTr_v1.0_scaffold00012.15, evm_27.TU.AmTr_v1.0_scaffold00012.16, evm_27.TU.AmTr_v1.0_scaffold00012.171, evm_27.TU.AmTr_v1.0_scaffold00012.172, evm_27.TU.AmTr_v1.0_scaffold00012.24, evm_27.TU.AmTr_v1.0_scaffold00012.25, evm_27.TU.AmTr_v1.0_scaffold00012.286, evm_27.TU.AmTr_v1.0_scaffold00012.328, evm_27.TU.AmTr_v1.0_scaffold00012.336, evm_27.TU.AmTr_v1.0_scaffold00012.52, evm_27.TU.AmTr_v1.0_scaffold00012.62, evm_27.TU.AmTr_v1.0_scaffold00012.65, evm_27.TU.AmTr_v1.0_scaffold00013.108,
evm_27.TU.AmTr_v1.0_scaffold00013.109, evm_27.TU.AmTr_v1.0_scaffold00013.132, evm_27.TU.AmTr_v1.0_scaffold00013.135, evm_27.TU.AmTr_v1.0_scaffold00013.152, evm_27.TU.AmTr_v1.0_scaffold00013.156, evm_27.TU.AmTr_v1.0_scaffold00013.176, evm_27.TU.AmTr_v1.0_scaffold00013.187, evm_27.TU.AmTr_v1.0_scaffold00013.230, evm_27.TU.AmTr_v1.0_scaffold00013.48, evm_27.TU.AmTr_v1.0_scaffold00013.53, evm_27.TU.AmTr_v1.0_scaffold00013.65, evm_27.TU.AmTr_v1.0_scaffold00013.94, evm_27.TU.AmTr_v1.0_scaffold00014.102, evm_27.TU.AmTr_v1.0_scaffold00014.127, evm_27.TU.AmTr_v1.0_scaffold00014.150, evm_27.TU.AmTr_v1.0_scaffold00014.42, evm_27.TU.AmTr_v1.0_scaffold00014.69, evm_27.TU.AmTr_v1.0_scaffold00015.111, evm_27.TU.AmTr_v1.0_scaffold00015.128, evm_27.TU.AmTr_v1.0_scaffold00015.20, evm_27.TU.AmTr_v1.0_scaffold00015.27, evm_27.TU.AmTr_v1.0_scaffold00015.53, evm_27.TU.AmTr_v1.0_scaffold00016.127, evm_27.TU.AmTr_v1.0_scaffold00016.152, evm_27.TU.AmTr_v1.0_scaffold00016.156,
evm_27.TU.AmTr_v1.0_scaffold00016.166, evm_27.TU.AmTr_v1.0_scaffold00016.260, evm_27.TU.AmTr_v1.0_scaffold00016.262, evm_27.TU.AmTr_v1.0_scaffold00016.29, evm_27.TU.AmTr_v1.0_scaffold00016.331, evm_27.TU.AmTr_v1.0_scaffold00016.337, evm_27.TU.AmTr_v1.0_scaffold00016.339, evm_27.TU.AmTr_v1.0_scaffold00016.352, evm_27.TU.AmTr_v1.0_scaffold00016.365, evm_27.TU.AmTr_v1.0_scaffold00016.60, evm_27.TU.AmTr_v1.0_scaffold00016.81, evm_27.TU.AmTr_v1.0_scaffold00016.92, evm_27.TU.AmTr_v1.0_scaffold00017.114, evm_27.TU.AmTr_v1.0_scaffold00017.136, evm_27.TU.AmTr_v1.0_scaffold00017.21, evm_27.TU.AmTr_v1.0_scaffold00017.213, evm_27.TU.AmTr_v1.0_scaffold00017.220, evm_27.TU.AmTr_v1.0_scaffold00017.23, evm_27.TU.AmTr_v1.0_scaffold00017.240, evm_27.TU.AmTr_v1.0_scaffold00017.57, evm_27.TU.AmTr_v1.0_scaffold00017.8, evm_27.TU.AmTr_v1.0_scaffold00017.82, evm_27.TU.AmTr_v1.0_scaffold00017.83, evm_27.TU.AmTr_v1.0_scaffold00017.93, evm_27.TU.AmTr_v1.0_scaffold00018.120,
evm_27.TU.AmTr_v1.0_scaffold00018.165, evm_27.TU.AmTr_v1.0_scaffold00018.174, evm_27.TU.AmTr_v1.0_scaffold00018.51, evm_27.TU.AmTr_v1.0_scaffold00018.55, evm_27.TU.AmTr_v1.0_scaffold00018.58, evm_27.TU.AmTr_v1.0_scaffold00019.173, evm_27.TU.AmTr_v1.0_scaffold00019.177, evm_27.TU.AmTr_v1.0_scaffold00019.205, evm_27.TU.AmTr_v1.0_scaffold00019.239, evm_27.TU.AmTr_v1.0_scaffold00019.24, evm_27.TU.AmTr_v1.0_scaffold00019.250, evm_27.TU.AmTr_v1.0_scaffold00019.299, evm_27.TU.AmTr_v1.0_scaffold00019.3, evm_27.TU.AmTr_v1.0_scaffold00019.320, evm_27.TU.AmTr_v1.0_scaffold00019.367, evm_27.TU.AmTr_v1.0_scaffold00019.385, evm_27.TU.AmTr_v1.0_scaffold00019.389, evm_27.TU.AmTr_v1.0_scaffold00019.422, evm_27.TU.AmTr_v1.0_scaffold00019.442, evm_27.TU.AmTr_v1.0_scaffold00019.45, evm_27.TU.AmTr_v1.0_scaffold00019.81, evm_27.TU.AmTr_v1.0_scaffold00019.87, evm_27.TU.AmTr_v1.0_scaffold00020.18, evm_27.TU.AmTr_v1.0_scaffold00020.19, evm_27.TU.AmTr_v1.0_scaffold00020.21,
evm_27.TU.AmTr_v1.0_scaffold00020.30, evm_27.TU.AmTr_v1.0_scaffold00020.68, evm_27.TU.AmTr_v1.0_scaffold00020.89, evm_27.TU.AmTr_v1.0_scaffold00020.9, evm_27.TU.AmTr_v1.0_scaffold00021.10, evm_27.TU.AmTr_v1.0_scaffold00021.115, evm_27.TU.AmTr_v1.0_scaffold00021.171, evm_27.TU.AmTr_v1.0_scaffold00021.213, evm_27.TU.AmTr_v1.0_scaffold00021.216, evm_27.TU.AmTr_v1.0_scaffold00021.220, evm_27.TU.AmTr_v1.0_scaffold00021.249, evm_27.TU.AmTr_v1.0_scaffold00021.259, evm_27.TU.AmTr_v1.0_scaffold00021.272, evm_27.TU.AmTr_v1.0_scaffold00021.273, evm_27.TU.AmTr_v1.0_scaffold00021.295, evm_27.TU.AmTr_v1.0_scaffold00021.59, evm_27.TU.AmTr_v1.0_scaffold00022.103, evm_27.TU.AmTr_v1.0_scaffold00022.202, evm_27.TU.AmTr_v1.0_scaffold00022.212, evm_27.TU.AmTr_v1.0_scaffold00022.223, evm_27.TU.AmTr_v1.0_scaffold00022.230, evm_27.TU.AmTr_v1.0_scaffold00022.243, evm_27.TU.AmTr_v1.0_scaffold00022.302, evm_27.TU.AmTr_v1.0_scaffold00022.354, evm_27.TU.AmTr_v1.0_scaffold00022.36,
evm_27.TU.AmTr_v1.0_scaffold00022.4, evm_27.TU.AmTr_v1.0_scaffold00022.68, evm_27.TU.AmTr_v1.0_scaffold00022.74, evm_27.TU.AmTr_v1.0_scaffold00023.147, evm_27.TU.AmTr_v1.0_scaffold00023.166, evm_27.TU.AmTr_v1.0_scaffold00023.189, evm_27.TU.AmTr_v1.0_scaffold00023.191, evm_27.TU.AmTr_v1.0_scaffold00023.197, evm_27.TU.AmTr_v1.0_scaffold00023.40, evm_27.TU.AmTr_v1.0_scaffold00023.84, evm_27.TU.AmTr_v1.0_scaffold00024.121, evm_27.TU.AmTr_v1.0_scaffold00024.127, evm_27.TU.AmTr_v1.0_scaffold00024.136, evm_27.TU.AmTr_v1.0_scaffold00024.14, evm_27.TU.AmTr_v1.0_scaffold00024.181, evm_27.TU.AmTr_v1.0_scaffold00024.219, evm_27.TU.AmTr_v1.0_scaffold00024.23, evm_27.TU.AmTr_v1.0_scaffold00024.241, evm_27.TU.AmTr_v1.0_scaffold00024.266, evm_27.TU.AmTr_v1.0_scaffold00024.310, evm_27.TU.AmTr_v1.0_scaffold00024.315, evm_27.TU.AmTr_v1.0_scaffold00024.46, evm_27.TU.AmTr_v1.0_scaffold00024.7, evm_27.TU.AmTr_v1.0_scaffold00024.71, evm_27.TU.AmTr_v1.0_scaffold00024.76,
evm_27.TU.AmTr_v1.0_scaffold00025.112, evm_27.TU.AmTr_v1.0_scaffold00025.115, evm_27.TU.AmTr_v1.0_scaffold00025.121, evm_27.TU.AmTr_v1.0_scaffold00025.159, evm_27.TU.AmTr_v1.0_scaffold00025.170, evm_27.TU.AmTr_v1.0_scaffold00025.211, evm_27.TU.AmTr_v1.0_scaffold00025.244, evm_27.TU.AmTr_v1.0_scaffold00025.292, evm_27.TU.AmTr_v1.0_scaffold00025.301, evm_27.TU.AmTr_v1.0_scaffold00025.308, evm_27.TU.AmTr_v1.0_scaffold00025.323, evm_27.TU.AmTr_v1.0_scaffold00025.400, evm_27.TU.AmTr_v1.0_scaffold00025.42, evm_27.TU.AmTr_v1.0_scaffold00025.64, evm_27.TU.AmTr_v1.0_scaffold00025.84, evm_27.TU.AmTr_v1.0_scaffold00026.26, evm_27.TU.AmTr_v1.0_scaffold00026.27, evm_27.TU.AmTr_v1.0_scaffold00026.40, evm_27.TU.AmTr_v1.0_scaffold00026.56, evm_27.TU.AmTr_v1.0_scaffold00027.86, evm_27.TU.AmTr_v1.0_scaffold00028.122, evm_27.TU.AmTr_v1.0_scaffold00028.131, evm_27.TU.AmTr_v1.0_scaffold00028.28, evm_27.TU.AmTr_v1.0_scaffold00029.156, evm_27.TU.AmTr_v1.0_scaffold00029.18,
evm_27.TU.AmTr_v1.0_scaffold00029.187, evm_27.TU.AmTr_v1.0_scaffold00029.254, evm_27.TU.AmTr_v1.0_scaffold00029.256, evm_27.TU.AmTr_v1.0_scaffold00029.272, evm_27.TU.AmTr_v1.0_scaffold00029.294, evm_27.TU.AmTr_v1.0_scaffold00029.363, evm_27.TU.AmTr_v1.0_scaffold00029.445, evm_27.TU.AmTr_v1.0_scaffold00029.45, evm_27.TU.AmTr_v1.0_scaffold00030.126, evm_27.TU.AmTr_v1.0_scaffold00030.128, evm_27.TU.AmTr_v1.0_scaffold00030.140, evm_27.TU.AmTr_v1.0_scaffold00030.144, evm_27.TU.AmTr_v1.0_scaffold00030.31, evm_27.TU.AmTr_v1.0_scaffold00030.69, evm_27.TU.AmTr_v1.0_scaffold00030.75, evm_27.TU.AmTr_v1.0_scaffold00031.11, evm_27.TU.AmTr_v1.0_scaffold00031.45, evm_27.TU.AmTr_v1.0_scaffold00031.60, evm_27.TU.AmTr_v1.0_scaffold00031.85, evm_27.TU.AmTr_v1.0_scaffold00032.103, evm_27.TU.AmTr_v1.0_scaffold00032.152, evm_27.TU.AmTr_v1.0_scaffold00032.180, evm_27.TU.AmTr_v1.0_scaffold00032.216, evm_27.TU.AmTr_v1.0_scaffold00032.238, evm_27.TU.AmTr_v1.0_scaffold00032.276,
evm_27.TU.AmTr_v1.0_scaffold00032.6, evm_27.TU.AmTr_v1.0_scaffold00032.61, evm_27.TU.AmTr_v1.0_scaffold00032.89, evm_27.TU.AmTr_v1.0_scaffold00033.120, evm_27.TU.AmTr_v1.0_scaffold00033.133, evm_27.TU.AmTr_v1.0_scaffold00033.165, evm_27.TU.AmTr_v1.0_scaffold00033.203, evm_27.TU.AmTr_v1.0_scaffold00033.45, evm_27.TU.AmTr_v1.0_scaffold00033.97, evm_27.TU.AmTr_v1.0_scaffold00034.136, evm_27.TU.AmTr_v1.0_scaffold00034.31, evm_27.TU.AmTr_v1.0_scaffold00034.48, evm_27.TU.AmTr_v1.0_scaffold00035.30, evm_27.TU.AmTr_v1.0_scaffold00035.51, evm_27.TU.AmTr_v1.0_scaffold00036.108, evm_27.TU.AmTr_v1.0_scaffold00036.116, evm_27.TU.AmTr_v1.0_scaffold00036.164, evm_27.TU.AmTr_v1.0_scaffold00036.174, evm_27.TU.AmTr_v1.0_scaffold00036.19, evm_27.TU.AmTr_v1.0_scaffold00036.39, evm_27.TU.AmTr_v1.0_scaffold00036.46, evm_27.TU.AmTr_v1.0_scaffold00036.48, evm_27.TU.AmTr_v1.0_scaffold00036.92, evm_27.TU.AmTr_v1.0_scaffold00037.111, evm_27.TU.AmTr_v1.0_scaffold00037.114,
evm_27.TU.AmTr_v1.0_scaffold00037.5, evm_27.TU.AmTr_v1.0_scaffold00037.62, evm_27.TU.AmTr_v1.0_scaffold00037.90, evm_27.TU.AmTr_v1.0_scaffold00038.112, evm_27.TU.AmTr_v1.0_scaffold00038.152, evm_27.TU.AmTr_v1.0_scaffold00038.181, evm_27.TU.AmTr_v1.0_scaffold00038.31, evm_27.TU.AmTr_v1.0_scaffold00038.92, evm_27.TU.AmTr_v1.0_scaffold00039.107, evm_27.TU.AmTr_v1.0_scaffold00039.191, evm_27.TU.AmTr_v1.0_scaffold00039.198, evm_27.TU.AmTr_v1.0_scaffold00039.2, evm_27.TU.AmTr_v1.0_scaffold00040.112, evm_27.TU.AmTr_v1.0_scaffold00040.136, evm_27.TU.AmTr_v1.0_scaffold00040.140, evm_27.TU.AmTr_v1.0_scaffold00040.172, evm_27.TU.AmTr_v1.0_scaffold00040.18, evm_27.TU.AmTr_v1.0_scaffold00040.183, evm_27.TU.AmTr_v1.0_scaffold00040.204, evm_27.TU.AmTr_v1.0_scaffold00040.211, evm_27.TU.AmTr_v1.0_scaffold00040.218, evm_27.TU.AmTr_v1.0_scaffold00040.27, evm_27.TU.AmTr_v1.0_scaffold00041.107, evm_27.TU.AmTr_v1.0_scaffold00041.109, evm_27.TU.AmTr_v1.0_scaffold00041.149,
evm_27.TU.AmTr_v1.0_scaffold00041.160, evm_27.TU.AmTr_v1.0_scaffold00041.168, evm_27.TU.AmTr_v1.0_scaffold00041.183, evm_27.TU.AmTr_v1.0_scaffold00041.19, evm_27.TU.AmTr_v1.0_scaffold00041.216, evm_27.TU.AmTr_v1.0_scaffold00041.229, evm_27.TU.AmTr_v1.0_scaffold00041.25, evm_27.TU.AmTr_v1.0_scaffold00041.273, evm_27.TU.AmTr_v1.0_scaffold00041.61, evm_27.TU.AmTr_v1.0_scaffold00042.16, evm_27.TU.AmTr_v1.0_scaffold00043.42, evm_27.TU.AmTr_v1.0_scaffold00043.63, evm_27.TU.AmTr_v1.0_scaffold00043.65, evm_27.TU.AmTr_v1.0_scaffold00044.108, evm_27.TU.AmTr_v1.0_scaffold00044.150, evm_27.TU.AmTr_v1.0_scaffold00044.152, evm_27.TU.AmTr_v1.0_scaffold00044.172, evm_27.TU.AmTr_v1.0_scaffold00044.193, evm_27.TU.AmTr_v1.0_scaffold00044.47, evm_27.TU.AmTr_v1.0_scaffold00044.86, evm_27.TU.AmTr_v1.0_scaffold00044.93, evm_27.TU.AmTr_v1.0_scaffold00045.155, evm_27.TU.AmTr_v1.0_scaffold00045.159, evm_27.TU.AmTr_v1.0_scaffold00045.171, evm_27.TU.AmTr_v1.0_scaffold00045.19,
evm_27.TU.AmTr_v1.0_scaffold00045.200, evm_27.TU.AmTr_v1.0_scaffold00045.201, evm_27.TU.AmTr_v1.0_scaffold00045.222, evm_27.TU.AmTr_v1.0_scaffold00045.25, evm_27.TU.AmTr_v1.0_scaffold00045.26, evm_27.TU.AmTr_v1.0_scaffold00045.299, evm_27.TU.AmTr_v1.0_scaffold00045.317, evm_27.TU.AmTr_v1.0_scaffold00045.333, evm_27.TU.AmTr_v1.0_scaffold00045.35, evm_27.TU.AmTr_v1.0_scaffold00045.52, evm_27.TU.AmTr_v1.0_scaffold00045.66, evm_27.TU.AmTr_v1.0_scaffold00045.67, evm_27.TU.AmTr_v1.0_scaffold00046.106, evm_27.TU.AmTr_v1.0_scaffold00046.153, evm_27.TU.AmTr_v1.0_scaffold00046.58, evm_27.TU.AmTr_v1.0_scaffold00046.67, evm_27.TU.AmTr_v1.0_scaffold00047.103, evm_27.TU.AmTr_v1.0_scaffold00047.130, evm_27.TU.AmTr_v1.0_scaffold00047.146, evm_27.TU.AmTr_v1.0_scaffold00047.190, evm_27.TU.AmTr_v1.0_scaffold00047.30, evm_27.TU.AmTr_v1.0_scaffold00048.155, evm_27.TU.AmTr_v1.0_scaffold00048.192, evm_27.TU.AmTr_v1.0_scaffold00048.208, evm_27.TU.AmTr_v1.0_scaffold00048.66,
evm_27.TU.AmTr_v1.0_scaffold00048.74, evm_27.TU.AmTr_v1.0_scaffold00048.79, evm_27.TU.AmTr_v1.0_scaffold00048.82, evm_27.TU.AmTr_v1.0_scaffold00048.99, evm_27.TU.AmTr_v1.0_scaffold00049.110, evm_27.TU.AmTr_v1.0_scaffold00049.12, evm_27.TU.AmTr_v1.0_scaffold00049.123, evm_27.TU.AmTr_v1.0_scaffold00049.14, evm_27.TU.AmTr_v1.0_scaffold00049.157, evm_27.TU.AmTr_v1.0_scaffold00049.183, evm_27.TU.AmTr_v1.0_scaffold00049.186, evm_27.TU.AmTr_v1.0_scaffold00049.198, evm_27.TU.AmTr_v1.0_scaffold00049.213, evm_27.TU.AmTr_v1.0_scaffold00049.230, evm_27.TU.AmTr_v1.0_scaffold00049.246, evm_27.TU.AmTr_v1.0_scaffold00049.255, evm_27.TU.AmTr_v1.0_scaffold00049.288, evm_27.TU.AmTr_v1.0_scaffold00049.54, evm_27.TU.AmTr_v1.0_scaffold00049.57, evm_27.TU.AmTr_v1.0_scaffold00049.81, evm_27.TU.AmTr_v1.0_scaffold00050.10, evm_27.TU.AmTr_v1.0_scaffold00050.57, evm_27.TU.AmTr_v1.0_scaffold00050.81, evm_27.TU.AmTr_v1.0_scaffold00050.82, evm_27.TU.AmTr_v1.0_scaffold00050.90
